# Epithelial cell signaling in Helicobacter pylori infection - Rhinolophus ferrumequinum (greater horseshoe bat)
KEGG pathway rfq05120
Organism: Rhinolophus ferrumequinum (greater horseshoe bat) (Eukaryotes > Animals > Mammals > Chiroptera)
The steps and any description are KEGG's general ones. This genome's genes are matched to them by orthology.
Class: Human Diseases > Infectious disease: bacterial

Two major virulence factors of H. pylori are the vacuolating cytotoxin (VacA) and the cag type-IV secretion system (T4SS) and its translocated effector protein, cytotoxin-associated antigen A (CagA). VacA binds to lipid rafts and glycosylphosphatidylinositol-anchored proteins (GPI-APs) of the target cell membrane. After insertion into the plasma membrane, VacA channels are endocytosed and eventually reach late endosomal compartments, increasing their permeability to anions with enhancement of the electrogenic vacuolar ATPase (v-ATPase) proton pump. In the presence of weak bases, osmotically active acidotropic ions will accumulate in the endosomes. This leads to water influx and vesicle swelling, an essential step in vacuole formation. In addition, it is reported that the VacA cleavage product binds to the tyrosine phosphatase receptor zeta (Ptprz) on epithelial cells and the induced signaling leads to the phosphorylation of the G protein-coupled receptor kinase-interactor 1 (Git1) and induces ulcerogenesis in mice. The other virulence factor cag T4SS mediates the translocation of the effector protein CagA, which is subsequently phosphorylated by a Src kinase. Phosphorylated CagA interacts with the protein tyrosine phosphatase SHP-2, thus stimulating its phosphatase activity. Activated SHP-2 is able to induce MAPK signalling through Ras/Raf-dependent and -independent mechanisms. Deregulation of this pathway by CagA may lead to abnormal proliferation and movement of gastric epithelial cells.

[Interactions and regulation (reference wiring, genes placed by orthology)]
F11R group (F11R, JAM2, JAM3, IGSF5) binds TJP1.
ADAM17 activates HBEGF.
HBEGF activates EGFR.
CXCL8/117022489 [IL8] activates 117025530 [CXCR1]/117025484 [CXCR2].
117025530 [CXCR1]/117025484 [CXCR2] acts indirectly on ADAM10.
ADAM10 activates HBEGF.
CSK inhibits SRC/LYN.
PAK1 activates MAP3K14.
PAK1 acts indirectly on MAP2K4 (phosphorylation).
MAP3K14 activates the complex of CHUK + IKBKG + IKBKB by phosphorylation.
MAP2K4 activates MAPK9 group (MAPK9, MAPK10, MAPK8, 117026302 [JNK]) by phosphorylation.
MAPK9 group activates JUN.
JUN induces expression of CXCL8/117022489 [IL8] and 117022318 [CXCL1_2_3]/117022320 [CXCL1_2_3]/117022321 [CXCL1_2_3].
CHUK phosphorylates NFKBIA.
NFKBIA dissociates from NFKB1/RELA.
NFKB1/RELA induces expression of CCL5, 117022318 [CXCL1_2_3]/117022320 [CXCL1_2_3]/117022321 [CXCL1_2_3] and CXCL8/117022489 [IL8].
IKBKB phosphorylates NFKBIA.
MAPK14 group (MAPK14, MAPK13, MAPK11, MAPK12) induces expression of CXCL8/117022489 [IL8] and 117022318 [CXCL1_2_3]/117022320 [CXCL1_2_3]/117022321 [CXCL1_2_3].
PTPRZ1 acts indirectly on GIT1 (phosphorylation).
NOD1 acts indirectly on NFKB1/RELA.
ATP6V1H group (ATP6V1H, ATP6V1A, ATP6V0D2, ATP6V0D1, ATP6V1B1, ATP6V1B2, ATP6V1C2, ATP6V1C1, ATP6V1D, ATP6V1E1, ATP6V1E2, ATP6V1F, ATP6V1G3, ATP6V1G2, ATP6V1G1, ATP6V0E1, ATP6V0E2, ATP6V0A1, ATP6V0A2, ATP6V0A4, TCIRG1, ATP6V0C, ATP6V0B, ATP6AP1, 117021067 [ATPeV1E], 117016120 [ATPeV0E], 117029896 [ATPeV0A]) is linked to H+ (relation type not given).

[Genes]
PLCG1 (117015909): 1-phosphatidylinositol 4,5-bisphosphate phosphodiesterase gamma-1 isoform X1 [K01116; EC 3.1.4.11]
ATP6V1H (117033947): V-type proton ATPase subunit H isoform X1 [K02144]
ATP6V1A (117036068): V-type proton ATPase catalytic subunit A [K02145; EC 7.1.2.2]
ATP6V0D2 (117033554): V-type H+-transporting ATPase subunit d [K02146]
ATP6V0D1 (117035287): V-type H+-transporting ATPase subunit d [K02146]
ATP6V1B1 (117033051): V-type proton ATPase subunit B, kidney isoform [K02147]
ATP6V1B2 (117038023): LOW QUALITY PROTEIN: V-type proton ATPase subunit B, brain isoform [K02147]
ATP6V1C2 (117032899): V-type proton ATPase subunit C 2 isoform X1 [K02148]
ATP6V1C1 (117034032): V-type proton ATPase subunit C 1 [K02148]
ATP6V1D (117023472): V-type proton ATPase subunit D [K02149]
117021067: V-type proton ATPase subunit E 1-like isoform X1 [K02150]
ATP6V1E1 (117028887): V-type proton ATPase subunit E 1 [K02150]
ATP6V1E2 (117032756): V-type proton ATPase subunit E 2 [K02150]
ATP6V1F (117018272): V-type proton ATPase subunit F [K02151]
ATP6V1G3 (117018613): V-type proton ATPase subunit G 3 [K02152]
ATP6V1G2 (117020879): V-type proton ATPase subunit G 2 [K02152]
ATP6V1G1 (117032408): V-type proton ATPase subunit G 1 [K02152]
117016120: V-type H+-transporting ATPase subunit e [K02153]
ATP6V0E1 (117016990): V-type H+-transporting ATPase subunit e [K02153]
ATP6V0E2 (117017975): V-type H+-transporting ATPase subunit e [K02153]
ATP6V0A1 (117013069): V-type proton ATPase 116 kDa subunit a isoform X1 [K02154]
ATP6V0A2 (117017509): V-type proton ATPase 116 kDa subunit a [K02154]
ATP6V0A4 (117018075): V-type proton ATPase 116 kDa subunit a isoform X1 [K02154]
117029896: LOW QUALITY PROTEIN: V-type proton ATPase 116 kDa subunit a-like [K02154]
TCIRG1 (117031090): V-type proton ATPase 116 kDa subunit a [K02154]
ATP6V0C (117019552): V-type H+-transporting ATPase 16kDa proteolipid subunit [K02155]
CASP3 (117021507): caspase-3 isoform X1 [K02187; EC 3.4.22.56]
NFKB1 (117022439): nuclear factor NF-kappa-B p105 subunit isoform X1 [K02580]
ATP6V0B (117027510): V-type H+-transporting ATPase 21kDa proteolipid subunit [K03661]
ATP6AP1 (117028408): V-type H+-transporting ATPase S1 subunit [K03662]
117025530: C-X-C chemokine receptor type 2 isoform X1 [K04175]
EGFR (117012187): epidermal growth factor receptor isoform X1 [K04361; EC 2.7.10.1]
RAC1 (117016447): ras-related C3 botulinum toxin substrate 1 [K04392]
CDC42 (117026985): cell division control protein 42 homolog isoform X1 [K04393]
PAK1 (117031245): serine/threonine-protein kinase PAK 1 isoform X1 [K04409; EC 2.7.11.1]
MAP2K4 (117013460): dual specificity mitogen-activated protein kinase kinase 4 isoform X1 [K04430; EC 2.7.12.2]
MAPK9 (117016634): mitogen-activated protein kinase 9 isoform X1 [K04440; EC 2.7.11.24]
MAPK10 (117022220): mitogen-activated protein kinase 10 isoform X1 [K04440; EC 2.7.11.24]
117026302: mitogen-activated protein kinase 8-like [K04440; EC 2.7.11.24]
MAPK8 (117035933): mitogen-activated protein kinase 8 isoform X1 [K04440; EC 2.7.11.24]
MAPK14 (117016461): mitogen-activated protein kinase 14 isoform X1 [K04441; EC 2.7.11.24]
MAPK13 (117020595): mitogen-activated protein kinase 13 [K04441; EC 2.7.11.24]
MAPK11 (117029085): mitogen-activated protein kinase 11 isoform X1 [K04441; EC 2.7.11.24]
MAPK12 (117029232): mitogen-activated protein kinase 12 isoform X1 [K04441; EC 2.7.11.24]
JUN (117027175): transcription factor AP-1 [K04448]
MAP3K14 (117013869): mitogen-activated protein kinase kinase kinase 14 [K04466; EC 2.7.11.25]
CHUK (117036177): inhibitor of nuclear factor kappa-B kinase subunit alpha isoform X1 [K04467; EC 2.7.11.10]
NFKBIA (117024116): NF-kappa-B inhibitor alpha [K04734]
RELA (117030742): transcription factor p65 isoform X1 [K04735]
117025484: C-X-C chemokine receptor type 2-like isoform X1 [K05050]
MET (117018153): hepatocyte growth factor receptor isoform X1 [K05099; EC 2.7.10.1]
117022318: growth-regulated protein homolog beta-like [K05505]
117022320: growth-regulated protein homolog beta-like [K05505]
117022321: growth-regulated protein homolog [K05505]
TJP1 (117018741): tight junction protein 1 [K05701]
SRC (117015911): proto-oncogene tyrosine-protein kinase Src isoform X1 [K05704; EC 2.7.10.2]
CSK (117023897): tyrosine-protein kinase CSK [K05728; EC 2.7.10.4]
GIT1 (117013652): G protein-coupled receptor kinase interactor 1 [K05737]
LYN (117033683): tyrosine-protein kinase Lyn isoform X1 [K05854; EC 2.7.10.2]
PLCG2 (117034806): 1-phosphatidylinositol 4,5-bisphosphate phosphodiesterase gamma-2 [K05859; EC 3.1.4.11]
ADAM17 (117032918): disintegrin and metalloproteinase domain-containing protein 17 [K06059; EC 3.4.24.86]
F11R (117015187): junctional adhesion molecule A [K06089]
ADAM10 (117023543): disintegrin and metalloproteinase domain-containing protein 10 [K06704; EC 3.4.24.81]
JAM2 (117035608): junctional adhesion molecule B isoform X1 [K06735]
JAM3 (117017220): junctional adhesion molecule 3 [K06785]
IGSF5 (117036635): junctional adhesion molecule 4 [K06786]
IKBKB (117021384): inhibitor of nuclear factor kappa-B kinase subunit beta isoform X1 [K07209; EC 2.7.11.10]
IKBKG (117020791): NF-kappa-B essential modulator isoform X1 [K07210]
PTPN11 (117017450): tyrosine-protein phosphatase non-receptor type 11 isoform X1 [K07293; EC 3.1.3.48]
117026506: tyrosine-protein phosphatase non-receptor type 11-like [K07293; EC 3.1.3.48]
PTPRZ1 (117018164): receptor-type tyrosine-protein phosphatase zeta isoform X1 [K08114; EC 3.1.3.48]
HBEGF (117016991): proheparin-binding EGF-like growth factor isoform X1 [K08523]
NOD1 (117012398): nucleotide-binding oligomerization domain-containing protein 1 [K08727]
CXCL8 (117022358): interleukin-8 [K10030]
117022489: C-X-C motif chemokine 15-like [K10030]
CCL5 (117013570): C-C motif chemokine 5 [K12499]
